A KEGG organism pathway
Organism: Vitreoscilla sp. C1 (Prokaryotes > Bacteria > Betaproteobacteria > Vitreoscilla)
Derived from the reference map by orthology, which does not show that the pathway is active here.

## Reactions
Ammonia => L-Glutamine. ATP + L-Glutamate + Ammonia <=> ADP + Orthophosphate + L-Glutamine (R00253, EC 6.3.1.2). Catalysed by glutamine synthetase: ADP71_08970, ADP71_10770, ADP71_19500, ADP71_22690.
L-Glutamate <=> Ammonia. L-Glutamate + NAD+ + H2O <=> 2-Oxoglutarate + Ammonia + NADH + H+ (R00243, EC 1.4.1.2). Catalysed by glutamate dehydrogenase: ADP71_15730.
L-Glutamate <=> Ammonia. L-Glutamate + NADP+ + H2O <=> 2-Oxoglutarate + Ammonia + NADPH + H+ (R00248, EC 1.4.1.13, 1.4.1.4). Catalysed by glutamate dehydrogenase (NADP+): ADP71_30580; glutamate synthase (NADPH) large chain: ADP71_15080; glutamate synthase (NADPH) small chain: ADP71_15140.
L-Glutamine => L-Glutamate. 2 L-Glutamate + NADP+ <=> L-Glutamine + 2-Oxoglutarate + NADPH + H+ (R00114, EC 1.4.1.13). Catalysed by glutamate synthase (NADPH) large chain: ADP71_15080; glutamate synthase (NADPH) small chain: ADP71_15140.
CO2 => HCO3-. HCO3- + H+ <=> CO2 + H2O (R10092, EC 4.2.1.1). Catalysed by carbonic anhydrase: ADP71_32620; carbonic anhydrase: ADP71_16410.
2-Nitropropane => Nitrite. Ethylnitronate + Oxygen + Reduced FMN <=> Acetaldehyde + Nitrite + FMN + H2O (R00025, EC 1.13.12.16). Catalysed by nitronate monooxygenase: ADP71_18420, ADP71_24160.

This pathway is Nitrogen metabolism - Vitreoscilla sp. C1.
KEGG pathway vit00910
Class: Metabolism > Energy metabolism
